# Agarivorans sp. TSD2052

Carbohydrate-active enzymes of this genome, by CAZy family (locus or protein name [GenBank protein]).
Taxonomy ID: 2937286
Lineage: cellular organisms; Bacteria; Pseudomonadati; Pseudomonadota; Gammaproteobacteria; Alteromonadales; Alteromonadaceae; Agarivorans
Glycoside Hydrolases (GH) in 73 proteins; GlycosylTransferases (GT) in 57 proteins; Polysaccharide Lyases (PL) in 9 proteins; Carbohydrate Esterases (CE) in 5 proteins; Carbohydrate-Binding Modules (CBM) in 26 proteins

GH1
  M0C34_01205 [UPW18923.1]
GH2
  M0C34_06840 [UPW19972.1]
  M0C34_14075 [UPW17365.1]
GH3
  M0C34_01700 [UPW19016.1]
  M0C34_08590 [UPW20301.1]
  M0C34_11405 (NagZ) [UPW16854.1]
GH4
  M0C34_00985 [UPW18882.1]
GH5
  M0C34_00490 [UPW18787.1]
  M0C34_10040 [UPW20567.1]
  M0C34_12550 [UPW17078.1]
GH8
  M0C34_13835 [UPW17320.1]
  M0C34_14060 [UPW17362.1]
GH10
  M0C34_04580 [UPW19560.1]
  M0C34_16855 [UPW17887.1]
  M0C34_11115 (fragment) [UPW16798.1]
GH11
  M0C34_06870 [UPW19978.1]
GH13
  M0C34_09115 [UPW20403.1]
  M0C34_19325 [UPW18349.1]
  M0C34_20785 (GlgX) [UPW18617.1]
  M0C34_09270 (GlgX) [UPW20431.1]
  M0C34_00035 [UPW18702.1]
  M0C34_01745 [UPW19025.1]
  M0C34_19270 [UPW18338.1]
  M0C34_04920 [UPW19623.1]
  M0C34_03530 [UPW19361.1]
  M0C34_09265 (GlgB) [UPW20430.1]
  M0C34_19265 (fragment) [UPW18337.1]
  M0C34_06780 [UPW19960.1]
GH13+CBM20
  M0C34_13380 [UPW17232.1]
GH13+CBM26+CBM26
  M0C34_19320 [UPW18348.1]
GH13+CBM69
  M0C34_18560 [UPW18200.1]
GH14+GH14
  M0C34_15800 [UPW17693.1]
GH16
  M0C34_04450 [UPW19534.1]
  M0C34_03030 [UPW19262.1]
  M0C34_18050 [UPW18104.1]
  M0C34_05100 [UPW19659.1]
  M0C34_04505 [UPW19545.1]
GH16+CBM102
  M0C34_04445 [UPW19533.1]
GH17
  M0C34_04500 [UPW19544.1]
GH23
  M0C34_05850 (MltF) [UPW19800.1]
  M0C34_09470 [UPW20469.1]
  M0C34_06810 [UPW19966.1]
  M0C34_14175 [UPW17384.1]
GH23+CBM50+CBM50+CBM50
  M0C34_05880 [UPW19806.1]
GH30
  M0C34_04320 [UPW19510.1]
GH31
  M0C34_16810 [UPW17878.1]
  M0C34_01740 [UPW19024.1]
GH36
  M0C34_03990 [UPW19449.1]
  M0C34_06845 [UPW19973.1]
  M0C34_11130 [UPW16801.1]
GH43
  M0C34_20055 [UPW18484.1]
GH43+CBM91
  M0C34_13310 [UPW17218.1]
GH52
  M0C34_19115 [UPW18308.1]
GH53+CBM61
  M0C34_05260 [UPW19691.1]
GH73
  M0C34_07790 (FlgJ) [UPW20152.1]
GH77
  M0C34_09260 (MalQ) [UPW20429.1]
GH88
  M0C34_02475 [UPW19162.1]
GH94
  M0C34_15715 [UPW17676.1]
  M0C34_01215 [UPW18925.1]
GH103
  M0C34_06375 (MltB) [UPW19889.1]
  M0C34_11440 [UPW16861.1]
GH116
  M0C34_01220 [UPW18926.1]
GH119+CBM25
  M0C34_16240 [UPW17767.1]
GH149
  M0C34_04465 [UPW19537.1]
GH160
  M0C34_04890 [UPW19617.1]
GHnc
  M0C34_14240 [UPW20732.1]
  M0C34_09880 [UPW20535.1]
  M0C34_06370 [UPW19888.1]
  M0C34_10185 (MltG) [UPW20595.1]
GT1
  M0C34_17535 [UPW18014.1]
GT2
  M0C34_08155 [UPW20225.1]
  M0C34_03800 [UPW19411.1]
  M0C34_20380 [UPW18543.1]
  M0C34_07875 [UPW20169.1]
  M0C34_03520 [UPW19359.1]
  M0C34_02660 [UPW19193.1]
  M0C34_20430 [UPW18552.1]
  M0C34_01285 (ArnC) [UPW18938.1]
  M0C34_07475 [UPW20095.1]
  M0C34_03445 [UPW19344.1]
  M0C34_07310 (fragment) [UPW20062.1]
  M0C34_07230 [UPW20046.1]
  M0C34_18900 [UPW18266.1]
  M0C34_08150 [UPW20224.1]
  M0C34_02700 [UPW19201.1]
  M0C34_20460 [UPW18558.1]
  M0C34_08140 [UPW20222.1]
GT4
  M0C34_18925 [UPW18271.1]
  M0C34_07235 [UPW20047.1]
  M0C34_03190 [UPW19294.1]
  M0C34_07320 [UPW20064.1]
  M0C34_07485 [UPW20097.1]
  M0C34_07390 [UPW20078.1]
  M0C34_07240 [UPW20048.1]
  M0C34_02680 [UPW19197.1]
  M0C34_02690 [UPW19199.1]
  M0C34_18895 [UPW18265.1]
  M0C34_03185 [UPW19293.1]
  M0C34_12145 [UPW16998.1]
  M0C34_12085 [UPW16986.1]
GT4+CE4
  M0C34_20375 [UPW18542.1]
GT5
  M0C34_15575 (GlgA) [UPW17649.1]
GT9
  M0C34_20470 [UPW18560.1]
  M0C34_20455 [UPW18557.1]
  M0C34_20425 (WaaF) [UPW18551.1]
  M0C34_20390 [UPW18545.1]
GT10
  M0C34_01580 (fragment) [UPW18992.1]
GT19
  M0C34_12895 (LpxB) [UPW17137.1]
GT25
  M0C34_20385 [UPW18544.1]
GT28
  M0C34_17150 (MurG) [UPW17942.1]
GT30
  M0C34_20445 (WaaA) [UPW18555.1]
GT35
  M0C34_09505 [UPW20476.1]
GT51
  M0C34_15675 (MtgA) [UPW17669.1]
  M0C34_02405 [UPW19148.1]
  M0C34_02945 (MrcB) [UPW19245.1]
GT81
  M0C34_06790 [UPW19962.1]
GT83
  M0C34_01270 (ArnT) [UPW18935.1]
GT119
  M0C34_06380 (RodA) [UPW19890.1]
  M0C34_17155 (FtsW) [UPW20750.1]
GT121
  M0C34_02590 [UPW19180.1]
  M0C34_08145 [UPW20223.1]
GT131
  M0C34_07470 [UPW20094.1]
GTnc
  M0C34_07350 [UPW20070.1]
  M0C34_07480 [UPW20096.1]
  M0C34_08170 [UPW20228.1]
  M0C34_07850 [UPW20164.1]
PL6+CBM16+CBM106
  M0C34_13530 [UPW17261.1]
PL7
  M0C34_19600 [UPW18402.1]
  M0C34_08990 [UPW20378.1]
  M0C34_15995 [UPW17730.1]
PL7+PL7
  M0C34_04385 [UPW19522.1]
PL17
  M0C34_09010 [UPW20382.1]
  M0C34_09015 [UPW20383.1]
PLnc
  M0C34_16430 [UPW17804.1]
CE4
  M0C34_02685 [UPW19198.1]
  M0C34_12310 (PuuE) [UPW17030.1]
CE9
  M0C34_08395 (NagA) [UPW20272.1]
CE11
  M0C34_17120 (LpxC) [UPW17937.1]
CBM4
  M0C34_19120 [UPW18309.1]
  M0C34_19125 [UPW18310.1]
CBM4+CBMnc
  M0C34_04495 [UPW19543.1]
CBM4+GH9
  M0C34_02130 [UPW19099.1]
CBM6
  M0C34_19175 [UPW18320.1]
CBM16
  M0C34_04390 [UPW19523.1]
CBM32+PL7
  M0C34_12510 [UPW17070.1]
CBM34+GH13
  M0C34_09415 (MalZ) [UPW20458.1]
CBM36+GH8+CBM6
  M0C34_05290 [UPW19697.1]
CBM41+CBM48+GH13
  M0C34_05735 (PulA) [UPW19780.1]
CBM50
  M0C34_01130 [UPW18909.1]
  M0C34_14355 [UPW17411.1]
CBM106
  M0C34_00775 [UPW18842.1]